Homologous recombination - Candidatus Phycorickettsia trachydisci
KEGG pathway ptc03440
Organism: Candidatus Phycorickettsia trachydisci (Prokaryotes > Bacteria > Alphaproteobacteria > Phycorickettsia)
Projected from a reference pathway through KEGG orthologs, so not all of it need apply to this organism.
Class: Genetic Information Processing > Replication and repair

Homologous recombination (HR) is essential for the accurate repair of DNA double-strand breaks (DSBs), potentially lethal lesions. HR takes place in the late S-G2 phase of the cell cycle and involves the generation of a single-stranded region of DNA, followed by strand invasion, formation of a Holliday junction, DNA synthesis using the intact strand as a template, branch migration and resolution. It is investigated that RecA/Rad51 family proteins play a central role. The breast cancer susceptibility protein Brca2 and the RecQ helicase BLM (Bloom syndrome mutated) are tumor suppressors that maintain genome integrity, at least in part, through HR.

Genes
* phytr_2620: single-stranded DNA-binding protein [K03111]
* phytr_9340: protein RecA [K03553]
* phytr_2550: Holliday junction DNA helicase subunit RuvA [K03550]
* phytr_2560: Holliday junction DNA helicase RuvB [K03551; EC 5.6.2.4]
* phytr_9850: hypothetical protein [K01159; EC 3.1.21.10]
* phytr_11920: hypothetical protein [K03655; EC 5.6.2.4]
* phytr_10000: ATPase AAA [K03581; EC 3.1.11.5]
* phytr_9280: DNA polymerase III subunit alpha [K02337; EC 2.7.7.7]
* phytr_5630: Putative DNA polymerase III subunit beta [K02338; EC 2.7.7.7]
* phytr_510: Putative DNA polymerase III subunits gamma and tau [K02343; EC 2.7.7.7]
* phytr_11680: Putative DNA polymerase III subunit delta [K02340; EC 2.7.7.7]
* phytr_10780: Putative DNA polymerase III subunit delta [K02341; EC 2.7.7.7]
* phytr_1100: DNA polymerase III subunit epsilon [K02342; EC 2.7.7.7]
* phytr_5430: hypothetical protein [K02339; EC 2.7.7.7]
* phytr_6910: primosome assembly protein PriA [K04066; EC 5.6.2.4]
